Organism: Arabidopsis thaliana
Source: PlantRegMap
Method: promoter motif matches that lie in conserved elements or pass the FunTFBS conservation filter

Targets with a functional binding site (FunTFBS) (24):
GOS12, SPPL4, AT4G14200, 5PTASE13, AP1, POR C, GH9A3, AT5G01732, AIG2L, ASPG1, AT1G62780, MSL5, GDU1, AT5G67350, DND1, AT2G41550, CLE40, AT4G28140, AT5G05800, SR1, AT4G05095, AT3G20180, EXPA6, AT5G40810

Targets with a motif in a conserved element (91):
ACA7 AGL66 AGL8 APG1 APL3 ARF8 ARR4 AT1G01500 AT1G18485 AT1G20040 AT1G21550 AT1G23149 AT1G23150 AT1G27060 AT1G49150 AT1G52930 AT1G56320 AT1G58420 AT1G68570 AT1G76210 AT1G77800 AT2G01800 AT2G12290 AT2G22320 AT2G24440
AT2G27680 AT2G35450 AT2G35460 AT2G41231 AT2G42320 AT3G02890 AT3G04500 AT3G05270 AT3G10610 AT3G15604 AT3G17770 AT3G20220 AT3G25210 AT3G47180 AT3G49668 AT3G54085 AT3G56330 AT3G56880 AT3G57460 AT3G57780 AT4G02940 AT4G10650 AT4G33945 AT4G36090 AT4G39040
AT5G04840 AT5G18850 AT5G28400 AT5G47070 AT5G49920 AT5G52990 AT5G62200 AT5G62900 ATMG00630 BBM CAMBP25 CKX3 CLE26 CYCD3;2 CYP707A2 ERF2 EXO70H3 EXPA7 GAF1 GG1 GRP16 KCS19 MDH MEF19 MTM2
MYB72 PBRP RAD4 RL3 RLM1 rpl16 SECE1 SIEL SPL9 STN7 SYN2 SYTB TGH TT2 WRKY31 ZFN2

Regulon: SPL5 targets
Transcription factor gene: AT3G15270
Family: SBP
Product: squamosa promoter binding protein-like 5
